Terpenoid backbone biosynthesis in Paeniclostridium sordellii R32668
Subsystem of AGORA2 Paeniclostridium sordellii R32668, a genome-scale metabolic model of Paeniclostridium sordellii R32668, version 2.01. It holds 14 reactions and 9 genes.
Reactions are grouped by the subsystem they have in other AGORA2 strains.

- Glyceraldehyde 3-phosphate + proton + Pyruvate -> Carbon dioxide + 1-deoxy-D-xylulose 5-phosphate in the cytoplasm. 1-deoxy-D-xylulose 5-phosphate synthase (EC 4.1.3.37), encoded by Paeniclostridium_sordellii_R32668__.RAST.CDS.2605.
- 1-deoxy-D-xylulose 5-phosphate + proton + Nicotinamide adenine dinucleotide phosphate - reduced <-> 2-C-methyl-D-erythritol 4-phosphate + Nicotinamide adenine dinucleotide phosphate in the cytoplasm. 1-deoxy-D-xylulose reductoisomerase, reversible (EC 1.1.1.267), encoded by Paeniclostridium_sordellii_R32668__.RAST.CDS.2194.
- 2-C-methyl-D-erythritol 4-phosphate + CTP + proton -> 4-(cytidine 5-diphospho)-2-C-methyl-D-erythritol + Diphosphate in the cytoplasm. 2-C-methyl-D-erythritol 4-phosphate cytidylyltransferase (EC 2.7.7.60), encoded by Paeniclostridium_sordellii_R32668__.RAST.CDS.2356.
- 4-(cytidine 5-diphospho)-2-C-methyl-D-erythritol + ATP -> 2-phospho-4-(cytidine 5-diphospho)-2-C-methyl-D-erythritol + ADP + proton in the cytoplasm. 4-(cytidine 5-diphospho)-2-C-methyl-D-erythritol kinase (EC 2.7.1.148), encoded by Paeniclostridium_sordellii_R32668__.RAST.CDS.3297.
- 2-phospho-4-(cytidine 5-diphospho)-2-C-methyl-D-erythritol -> 2-C-methyl-D-erythritol 2,4-cyclodiphosphate + CMP in the cytoplasm. 2-C-methyl-D-erythritol 2,4-cyclodiphosphate synthase (EC 4.6.1.12), encoded by Paeniclostridium_sordellii_R32668__.RAST.CDS.2357.
- 2-C-methyl-D-erythritol 2,4-cyclodiphosphate + Nicotinamide adenine dinucleotide - reduced -> 1-hydroxy-2-methyl-2-(E)-butenyl 4-diphosphate + Water + Nicotinamide adenine dinucleotide in the cytoplasm. 2C-methyl-D-erythritol 2,4 cyclodiphosphate dehydratase (EC 1.17.7.1), encoded by Paeniclostridium_sordellii_R32668__.RAST.CDS.2192.
- 1-hydroxy-2-methyl-2-(E)-butenyl 4-diphosphate + proton + Nicotinamide adenine dinucleotide - reduced -> Dimethylallyl diphosphate + Water + Nicotinamide adenine dinucleotide in the cytoplasm. 1-hydroxy-2-methyl-2-(E)-butenyl 4-diphosphate reductase (dmpp) (EC 1.17.1.2), encoded by Paeniclostridium_sordellii_R32668__.RAST.CDS.1508.
- 1-hydroxy-2-methyl-2-(E)-butenyl 4-diphosphate + proton + Nicotinamide adenine dinucleotide phosphate - reduced <-> Dimethylallyl diphosphate + Water + Nicotinamide adenine dinucleotide phosphate in the cytoplasm. 4-hydroxy-3-methylbut-2-enyl diphosphate reductase (NADP), reversible (EC 1.17.1.2), encoded by Paeniclostridium_sordellii_R32668__.RAST.CDS.1508.
- 1-hydroxy-2-methyl-2-(E)-butenyl 4-diphosphate + proton + Nicotinamide adenine dinucleotide - reduced -> Water + Isopentenyl diphosphate + Nicotinamide adenine dinucleotide in the cytoplasm. 1-hydroxy-2-methyl-2-(E)-butenyl 4-diphosphate reductase (ipdp) (EC 1.17.1.2), encoded by Paeniclostridium_sordellii_R32668__.RAST.CDS.1508.
- 2-trans,6-trans,10-trans-geranylgeranyl diphosphate(3-) + Isopentenyl diphosphate -> all-trans-Pentaprenyl diphosphate + Diphosphate in the cytoplasm. geranylgeranyltranstransferase (EC 2.5.1.81), encoded by Paeniclostridium_sordellii_R32668__.RAST.CDS.2938 or Paeniclostridium_sordellii_R32668__.RAST.CDS.2853.
- Isopentenyl diphosphate + all-trans-Pentaprenyl diphosphate -> all-trans-Hexaprenyl diphosphate + Diphosphate in the cytoplasm. trans-pentaprenyltranstransferase (EC 2.5.1.90), encoded by Paeniclostridium_sordellii_R32668__.RAST.CDS.2938 or Paeniclostridium_sordellii_R32668__.RAST.CDS.2853.
- all-trans-Hexaprenyl diphosphate + Isopentenyl diphosphate -> all-trans-Heptaprenyl diphosphate + Diphosphate in the cytoplasm. trans-hexaprenyltranstransferase (EC 2.5.1.30), encoded by unknown gene and (Paeniclostridium_sordellii_R32668__.RAST.CDS.2938 or Paeniclostridium_sordellii_R32668__.RAST.CDS.2853).
- all-trans-Heptaprenyl diphosphate + Isopentenyl diphosphate -> all-trans-Octaprenyl diphosphate + Diphosphate in the cytoplasm. all-trans-Heptaprenyltransferase (EC 2.5.1.90), no gene assigned.
- 1-hydroxy-2-methyl-2-(E)-butenyl 4-diphosphate + proton + Nicotinamide adenine dinucleotide phosphate - reduced -> Water + Isopentenyl diphosphate + Nicotinamide adenine dinucleotide phosphate in the cytoplasm. isopentenyl-diphosphateNAD(P)+ oxidoreductase (EC 1.17.1.2), encoded by Paeniclostridium_sordellii_R32668__.RAST.CDS.1508.